Chlorella Ohadii GEM (fayazsoleymani/c_ohadii_GEM): Pyruvate metabolism
Organism: Chlorella ohadii
11 reactions and 1 gene.
The model file names no subsystems; reactions are grouped by the subsystem or pathway that their identifiers have in BiGG, VMH, KEGG or MetaCyc, so a group may be only a fragment of its pathway.

1. glyoxalase;glyoxalase III (GLYOXIII-RXN), EC 4.2.1.130
   methylglyoxal [cytoplasm] + H2O [cytoplasm] + 9.11747e-05 prot_KAI7837900.1 [0] => (R)-lactate [cytoplasm] + H+ [cytoplasm]
   Genes: KAI7844779.1

2. Acetate:CoA ligase (AMP-forming) (R00316No1)
   3.12418e-05 prot_KAI7837757.1 + pmet_R00316 =>  (0)

3. Acetate:CoA ligase (AMP-forming) (R00316No2)
   1.25401e-05 prot_KAI7841806.1 + pmet_R00316 =>  (0)

4. Acetate:CoA ligase (AMP-forming) (R00316No3)
   1.28239e-05 prot_KAI7846128.1 + pmet_R00316 =>  (0)

5. Acetate:CoA ligase (AMP-forming) (R00316No4)
   0.000163208 prot_KAI7841884.1 + pmet_R00316 =>  (0)

6. Acetate:CoA ligase (AMP-forming) (R00316No5)
   1.62723e-05 prot_KAI7836632.1 + pmet_R00316 =>  (0)

7. Acetate:CoA ligase (AMP-forming) (R00316_bNo1)
   2.05938e-05 prot_KAI7837757.1 [0] + pmet_R00316 [boundary] =>

8. Acetate:CoA ligase (AMP-forming) (R00316_bNo2)
   9.31141e-06 prot_KAI7841806.1 [0] + pmet_R00316 [boundary] =>

9. Acetate:CoA ligase (AMP-forming) (R00316_bNo3)
   1.01063e-05 prot_KAI7846128.1 [0] + pmet_R00316 [boundary] =>

10. Acetate:CoA ligase (AMP-forming) (R00316_bNo4)
   7.34729e-05 prot_KAI7841884.1 [0] + pmet_R00316 [boundary] =>

11. Acetate:CoA ligase (AMP-forming) (R00316_bNo5)
   1.13843e-05 prot_KAI7836632.1 [0] + pmet_R00316 [boundary] =>